Protein biosynthesis > mRNA quality control > NGD No-Go Decay > Ribosome-associated Quality Control (RQC) complex > component RQC2
Cenchrus purpureus, MapMan bin assignment (PLAZA 5.0)

Identifier: 17.3.3.2.3
Parent bin: Protein biosynthesis > mRNA quality control > NGD No-Go Decay > Ribosome-associated Quality Control (RQC) complex

Genes assigned to this bin (3):
- GWHGAORA014139
- GWHGAORA007778
- GWHGAORA014167
